Organism: Pseudoduganella dura. Proteins placed by automatic annotation (unreviewed entries).

Other members. Genes: GJV26_13385 (A0A6I3XAY2)

Pathway: L-methionine biosynthesis via salvage pathway (amino-acid biosynthesis) in Pseudoduganella dura.
